Biotin biosynthesis in Rhodococcus triatomae

Class: Cofactor biosynthesis. Proteins placed by automatic annotation (unreviewed entries).

Sub-pathway: 7,8-diaminononanoate from 8-amino-7-oxononanoate (SAM route)
Step 1 of 1: adenosylmethionine--8-amino-7-oxononanoate transaminase (EC 2.6.1.62). Genes: bioA (SAMN05444695_102143, A0A1G8CY80)
  (8S)-8-amino-7-oxononanoate + S-adenosyl-L-methionine = S-adenosyl-4-methylsulfanyl-2-oxobutanoate + (7R,8S)-7,8-diammoniononanoate [RHEA:16861]

Sub-pathway: biotin from 7,8-diaminononanoate
Step 1 of 2: dethiobiotin synthase (EC 6.3.3.3). Genes: bioD (SAMN05444695_102141, A0A1G8CX13)
  (7R,8S)-7,8-diammoniononanoate + CO2 + ATP = (4R,5S)-dethiobiotin + ADP + phosphate + 3 H(+) [RHEA:15805]
Step 2 of 2: biotin synthase (EC 2.8.1.6). Genes: bioB (SAMN05444695_102137, A0A1G8CWM6)
  (4R,5S)-dethiobiotin + (sulfur carrier)-SH + 2 reduced [2Fe-2S]-[ferredoxin] + 2 S-adenosyl-L-methionine = (sulfur carrier)-H + biotin + 2 5'-deoxyadenosine + 2 L-methionine + 2 oxidized [2Fe-2S]-[ferredoxin] [RHEA:22060]
